Organism: Hydrogenophaga intermedia. Proteins placed by automatic annotation (unreviewed entries).

Member: 3-deoxy-8-phosphooctulonate synthase (EC 2.5.1.55). Genes: kdsA (BN948_01683, A0A1L1PEM4)
  D-arabinose 5-phosphate + phosphoenolpyruvate + H2O = 3-deoxy-alpha-D-manno-2-octulosonate-8-phosphate + phosphate [RHEA:14053]

Pathway: lipopolysaccharide biosynthesis (bacterial outer membrane biogenesis) in Hydrogenophaga intermedia.
